Lipid metabolism > lipid degradation > fatty acid degradation > alpha-oxidation > alpha dioxygenase
Lactuca sativa, MapMan bin assignment (PLAZA 5.0)

Identifier: 5.7.3.4.1
Parent bin: Lipid metabolism > lipid degradation > fatty acid degradation > alpha-oxidation

Genes assigned to this bin (4):
- Lsat_1_v5_gn_8_1360
- Lsat_1_v5_gn_2_92680
- Lsat_1_v5_gn_2_92620
- Lsat_1_v5_gn_2_92600
